Gut microbiome atlas model msp_0811: Peptidoglycan biosynthesis
Organism: [Staphylococcus] sp. CAG:324 (metagenomic species pangenome msp_0811)
11 reactions.
The model file names no subsystems; reactions are grouped by the subsystem or pathway that their identifiers have in BiGG, VMH, KEGG or MetaCyc, so a group may be only a fragment of its pathway.

- ATP + L-Lysine + UDP-N-acetylmuramoyl-L-alanyl-D-glutamate -> ADP + Phosphate + H+ + UDP-N-acetylmuramoyl-L-alanyl-D-glutamyl-L-lysine in the cytosol. UDP-N-acetylmuramoyl-L-alanyl-D-glutamate:L-lysine ligase (EC 6.3.2.7), no gene assigned.
- ATP + Ala-Ala + UDP-N-acetylmuramoyl-L-alanyl-D-glutamyl-L-lysine -> ADP + Phosphate + H+ + UDP-N-acetylmuramoyl-L-alanyl-D-glutamyl-L-lysyl-D-alanyl-D-alanine in the cytosol. UDP-N-acetylmuramoyl-L-alanyl-D-glutamyl-L-lysine:alanyl-D-alanine (EC 6.3.2.10), no gene assigned.
- ATP + L-Lysine + UDP-N-acetylmuramoyl-L-alanyl-D-glutamate -> ADP + Phosphate + H+ + UDP-N-acetylmuramoyl-L-alanyl-gamma-D-glutamyl-L-lysine in the cytosol. UDP-N-acetylmuramoyl-L-alanyl-D-glutamate:L-lysine ligase (EC 6.3.2.7), no gene assigned.
- ATP + Ala-Ala + UDP-N-acetylmuramoyl-L-alanyl-gamma-D-glutamyl-L-lysine -> ADP + Phosphate + H+ + UDPMurAc(oyl-L-Ala-D-gamma-Glu-L-Lys-D-Ala-D-Ala) in the cytosol. UDP-N-acetylmuramoyl-L-alanyl-D-glutamyl-L-lysine:alanyl-D-alanine (EC 6.3.2.10), no gene assigned.
- Undecaprenylphosphate + UDPMurAc(oyl-L-Ala-D-gamma-Glu-L-Lys-D-Ala-D-Ala) <-> UMP + MurAc(oyl-L-Ala-D-gamma-Glu-L-Lys-D-Ala-D-Ala)-diphospho- undecaprenol in the cytosol. UDPMurAc(oyl-L-Ala-D-gamma-Glu-L-Lys-D-Ala-D-Ala):undecaprenyl- (EC 2.7.8.13), no gene assigned.
- Undecaprenylphosphate + UDP-N-acetylmuramoyl-L-alanyl-D-glutamyl-6-carboxy-L-lysyl-D-alanyl- D-alanine <-> UMP + Undecaprenyl-diphospho-N-acetylmuramoyl-L-alanyl-D-glutamyl-meso-2-6-diaminopimeloyl-D-alanyl-D-alanine in the cytosol. UDPMurAc(oyl-L-Ala-D-gamma-Glu-L-Lys-D-Ala-D-Ala):undecaprenyl- (EC 2.7.8.13), no gene assigned.
- UDP-N-acetylglucosamine + Undecaprenyl-diphospho-N-acetylmuramoyl-L-alanyl-D-glutamyl-meso-2-6-diaminopimeloyl-D-alanyl-D-alanine <-> UDP + Undecaprenyl-diphospho-N-acetylmuramoyl--N-acetylglucosamine-L-ala-D-glu-meso-2-6-diaminopimeloyl-D-ala-D-ala in the cytosol. UDP-N-acetylglucosamine-N-acetylmuramyl-(pentapeptide)pyrophosphoryl-undecaprenol N-acetylglucosamine transferase (EC 2.4.1.227), no gene assigned.
- UDP-N-acetylglucosamine + MurAc(oyl-L-Ala-D-gamma-Glu-L-Lys-D-Ala-D-Ala)-diphospho- undecaprenol <-> UDP + Undecaprenyl-diphospho-N-acetylmuramoyl-(N-acetylglucosamine)-L-alanyl-gamma-D-glutamyl-L-lysyl-D-alanyl-D-alanine in the cytosol. UDP-N-acetylglucosamine-N-acetylmuramyl-(pentapeptide)pyrophosphoryl-undecaprenol N-acetylglucosamine transferase (EC 2.4.1.227), no gene assigned.
- ATP + NH3 + Undecaprenyl-diphospho-N-acetylmuramoyl-(N-acetylglucosamine)-L-alanyl-gamma-D-glutamyl-L-lysyl-D-alanyl-D-alanine -> ADP + Phosphate + H+ + Undecaprenyl-diphospho-N-acetylmuramoyl-(N-acetylglucosamine)-L-alanyl-D-isoglutaminyl-L-lysyl-D-alanyl-D-alanine in the cytosol. Undecaprenyl-diphospho-N-acetylmuramoyl-(N-acetylglucosamine)- (EC 6.3.1.2), no gene assigned.
- ATP + Undecaprenol -> ADP + Undecaprenylphosphate in the cytosol. ATP:undecaprenol phosphotransferase (EC 2.7.1.66), no gene assigned.
- H2O + Bactoprenyl diphosphate -> Phosphate + H+ + Undecaprenylphosphate in the cytosol. Undecaprenyl-diphosphate phosphohydrolase (EC 3.6.1.27), no gene assigned.